# Do006095.1 targets

Organism: Dichanthelium oligosanthes
Source: PlantRegMap
Method: promoter motif matches that lie in conserved elements or pass the FunTFBS conservation filter

Targets with a functional binding site (FunTFBS) (13):
Do019347.1, Do000835.1, Do001954.1, Do021931.1, Do024297.1, Do004437.1, Do017100.1, Do005240.1, Do014757.1, Do028838.1, Do019871.1, Do021477.1, Do005190.1

Targets with a motif in a conserved element (56):
Do002011.1, Do021329.1, Do020391.1, Do020673.1, Do008349.1, Do021704.1, Do002863.1, Do025997.1, Do001874.1, Do019775.1, Do016288.1, Do023179.1, Do022903.1, Do012517.1, Do002628.1, Do003405.1, Do023734.1, Do025613.1, Do010269.1, Do007724.1, Do016289.1, Do016916.1, Do024189.1, Do012456.1, Do018495.1,
Do007469.1, Do018676.1, Do025950.1, Do014416.1, Do024908.1, Do002023.1, Do010345.1, Do027119.1, Do014720.1, Do011490.1, Do008020.1, Do003044.1, Do010496.1, Do027567.1, Do022161.1, Do011775.1, Do026679.1, Do003111.1, Do003748.1, Do016546.1, Do007026.1, Do025587.1, Do016020.1, Do029991.1, Do002204.1,
Do001392.1, Do028150.1, Do001557.1, Do027220.1, Do026111.1, Do010395.1
